Vesicle trafficking > retrograde trafficking > Retromer-mediated protein recycling > BLOC-1 regulatory complex
Marchantia polymorpha, MapMan bin assignment (MapMan store resource 538)

Identifier: 22.2.4.3
Parent bin: Vesicle trafficking > retrograde trafficking > Retromer-mediated protein recycling
Child terms with annotated genes: Vesicle trafficking > retrograde trafficking > Retromer-mediated protein recycling > BLOC-1 regulatory complex > component BLOS1 (1); Vesicle trafficking > retrograde trafficking > Retromer-mediated protein recycling > BLOC-1 regulatory complex > component BLOS2 (1)

Vesicle trafficking > retrograde trafficking > Retromer-mediated protein recycling > BLOC-1 regulatory complex > component BLOS1 (1):
mapoly0069s0031

Vesicle trafficking > retrograde trafficking > Retromer-mediated protein recycling > BLOC-1 regulatory complex > component BLOS2 (1):
- mapoly0015s0174
